Central Metabolism in Mediterranea massiliensis Marseille P2645
Subsystem of EMBL GEMs Mediterranea massiliensis Marseille P2645, a genome-scale metabolic model of Mediterranea massiliensis Marseille P2645. It holds 4 reactions and 4 genes.
The model file names no subsystems; reactions are grouped by the subsystem or pathway that their identifiers have in BiGG, VMH, KEGG or MetaCyc, so a group may be only a fragment of its pathway.

1. Fumarate reductase / succinate dehydrogenase (irreversible) (periplasmic, membrane potential dissipating)
   Menaquinone 8 [cytosol] + Succinate [cytosol] + 2 H+ [periplasm] → Fumarate [cytosol] + 2 H+ [cytosol] + Menaquinol 8 [cytosol]
   Genes: BQ7483_RS15260 [WP_022021831_1] and BQ7483_RS15265 [WP_072546481_1] and BQ7483_RS15270 [WP_072546482_1]

2. Isobutyryl-CoA mutase, EC 5.4.99.13
   Butanoyl-CoA ⇌ Isobutyryl-CoA  (cytosol)

3. Inositol 2-dehydrogenase, EC 1.1.1.18
   Myo-Inositol + NAD+ → H+ + NADH + 2-Inosose  (cytosol)

4. Pyruvate,phosphate dikinase., EC 2.7.9.1
   ATP + Phosphate + Pyruvate → AMP + H+ + Phosphoenolpyruvate + Diphosphate  (cytosol)
   Genes: ppdK [WP_072545221_1]